Pathway: Phenylalanine, tyrosine and tryptophan biosynthesis - Comamonas antarctica
KEGG pathway aant00400
Organism: Comamonas antarctica (Prokaryotes > Bacteria > Betaproteobacteria > Comamonas)
The steps and any description are KEGG's general ones. This genome's genes are matched to them by orthology.
Class: Metabolism > Amino acid metabolism

## Shikimate pathway, phosphoenolpyruvate + erythrose-4P => chorismate (module M00022, complete in this genome)
1. Phosphoenolpyruvate + D-Erythrose 4-phosphate => 2-Dehydro-3-deoxy-D-arabino-heptonate 7-phosphate. Phosphoenolpyruvate + D-Erythrose 4-phosphate + H2O <=> 2-Dehydro-3-deoxy-D-arabino-heptonate 7-phosphate + Orthophosphate (R01826, EC 2.5.1.54). Catalysed by 3-deoxy-7-phosphoheptulonate synthase: HUK68_02400.
2. 2-Dehydro-3-deoxy-D-arabino-heptonate 7-phosphate => 3-Dehydroquinate. 2-Dehydro-3-deoxy-D-arabino-heptonate 7-phosphate <=> 3-Dehydroquinate + Orthophosphate (R03083, EC 4.2.3.4). Catalysed by 3-dehydroquinate synthase: aroB (HUK68_16015).
3. 3-Dehydroquinate <=> 3-Dehydroshikimate. 3-Dehydroquinate <=> 3-Dehydroshikimate + H2O (R03084, EC 4.2.1.10). Catalysed by 3-dehydroquinate dehydratase II: aroQ (HUK68_06280), HUK68_11840.
4. 3-Dehydroshikimate <=> Shikimate. Shikimate + NADP+ <=> 3-Dehydroshikimate + NADPH + H+ (R02413, EC 1.1.1.25). Catalysed by shikimate dehydrogenase: aroE (HUK68_02370).
5. Shikimate => Shikimate 3-phosphate. ATP + Shikimate <=> ADP + Shikimate 3-phosphate (R02412, EC 2.7.1.71). Catalysed by shikimate kinase: HUK68_16020.
6. Shikimate 3-phosphate <=> 5-O-(1-Carboxyvinyl)-3-phosphoshikimate. Phosphoenolpyruvate + Shikimate 3-phosphate <=> Orthophosphate + 5-O-(1-Carboxyvinyl)-3-phosphoshikimate (R03460, EC 2.5.1.19). Catalysed by 3-phosphoshikimate 1-carboxyvinyltransferase: HUK68_07665.
7. 5-O-(1-Carboxyvinyl)-3-phosphoshikimate => Chorismate. 5-O-(1-Carboxyvinyl)-3-phosphoshikimate <=> Chorismate + Orthophosphate (R01714, EC 4.2.3.5). Catalysed by chorismate synthase: aroC (HUK68_13215).

## Tryptophan biosynthesis, chorismate => tryptophan (module M00023, complete in this genome)
1. Chorismate => Anthranilate. Chorismate + Ammonia <=> Anthranilate + Pyruvate + H2O (R00985, EC 4.1.3.27). Catalysed by anthranilate synthase component I: HUK68_01085; anthranilate synthase component II: HUK68_01095. Alternatively: Chorismate + L-Glutamine <=> Anthranilate + Pyruvate + L-Glutamate (R00986, EC 4.1.3.27). Catalysed by anthranilate synthase component I: HUK68_01085; anthranilate synthase component II: HUK68_01095.
2. Anthranilate <=> N-(5-Phospho-D-ribosyl)anthranilate. N-(5-Phospho-D-ribosyl)anthranilate + Diphosphate <=> Anthranilate + 5-Phospho-alpha-D-ribose 1-diphosphate (R01073, EC 2.4.2.18). Catalysed by anthranilate phosphoribosyltransferase: trpD (HUK68_01100).
3. N-(5-Phospho-D-ribosyl)anthranilate <=> 1-(2-Carboxyphenylamino)-1-deoxy-D-ribulose 5-phosphate (R03509, EC 5.3.1.24). Catalysed by phosphoribosylanthranilate isomerase: HUK68_14565.
4. 1-(2-Carboxyphenylamino)-1-deoxy-D-ribulose 5-phosphate <=> Indoleglycerol phosphate. 1-(2-Carboxyphenylamino)-1-deoxy-D-ribulose 5-phosphate <=> Indoleglycerol phosphate + CO2 + H2O (R03508, EC 4.1.1.48). Catalysed by indole-3-glycerol phosphate synthase: trpC (HUK68_01105).
5. Indoleglycerol phosphate <=> L-Tryptophan. L-Serine + Indoleglycerol phosphate <=> L-Tryptophan + D-Glyceraldehyde 3-phosphate + H2O (R02722, EC 4.2.1.20). Catalysed by tryptophan synthase alpha chain: HUK68_14575; tryptophan synthase beta chain: trpB (HUK68_14570).

## Phenylalanine biosynthesis, chorismate => phenylpyruvate => phenylalanine (module M00024, complete in this genome)
1. Chorismate <=> Prephenate (R01715, EC 5.4.99.5). Catalysed by chorismate mutase / prephenate dehydratase: pheA (HUK68_07675).
2. Prephenate => Phenylpyruvate. Prephenate <=> Phenylpyruvate + H2O + CO2 (R01373, EC 4.2.1.51). Catalysed by chorismate mutase / prephenate dehydratase: pheA.
3. Phenylpyruvate <=> L-Phenylalanine. L-Phenylalanine + 2-Oxoglutarate <=> Phenylpyruvate + L-Glutamate (R00694, EC 2.6.1.57, 2.6.1.9). Catalysed by histidinol-phosphate aminotransferase: HUK68_12170, HUK68_15890; aromatic-amino-acid transaminase: HUK68_08860.

## Tyrosine biosynthesis, chorismate => HPP => tyrosine (module M00025, complete in this genome)
1. Chorismate <=> Prephenate. Reaction R01715 (pheA), as in step 1 of module M00024.
2. Prephenate <=> 3-(4-Hydroxyphenyl)pyruvate. Prephenate + NAD+ <=> 3-(4-Hydroxyphenyl)pyruvate + CO2 + NADH + H+ (R01728, EC 1.3.1.12). Catalysed by prephenate dehydrogenase: HUK68_07670.
3. 3-(4-Hydroxyphenyl)pyruvate <=> L-Tyrosine. L-Tyrosine + 2-Oxoglutarate <=> 3-(4-Hydroxyphenyl)pyruvate + L-Glutamate (R00734, EC 2.6.1.57, 2.6.1.9). Catalysed by histidinol-phosphate aminotransferase: HUK68_12170, HUK68_15890; aromatic-amino-acid transaminase: HUK68_08860.

## Further reactions
- Prephenate => L-Arogenate. Oxaloacetate + L-Arogenate <=> L-Aspartate + Prephenate (R01731, EC 2.6.1.57). Catalysed by aromatic-amino-acid transaminase: HUK68_08860.
- L-Arogenate => L-Phenylalanine. L-Arogenate <=> L-Phenylalanine + H2O + CO2 (R00691, EC 4.2.1.51). Catalysed by chorismate mutase / prephenate dehydratase: pheA.
- Shikimate <=> 3-Dehydroshikimate. Shikimate + PQQ <=> 3-Dehydroshikimate + PQQH2 (R02415, EC 1.1.5.8). Catalysed by quinate dehydrogenase (quinone): HUK68_07940, HUK68_11805, HUK68_19800.
- Indoleglycerol phosphate <=> Indole. Indoleglycerol phosphate <=> Indole + D-Glyceraldehyde 3-phosphate (R02340, EC 4.2.1.20). Catalysed by tryptophan synthase alpha chain: HUK68_14575; tryptophan synthase beta chain: trpB.
- Indole => L-Tryptophan. L-Serine + Indole <=> L-Tryptophan + H2O (R00674, EC 4.2.1.20). Catalysed by tryptophan synthase alpha chain: HUK68_14575; tryptophan synthase beta chain: trpB.
- L-Phenylalanine => L-Tyrosine. Tetrahydrobiopterin + L-Phenylalanine + Oxygen <=> Dihydrobiopterin + L-Tyrosine + H2O (R01795, EC 1.14.16.1). Catalysed by phenylalanine-4-hydroxylase: HUK68_01870.
- Quinate <=> 3-Dehydroquinate. Quinate + PQQ <=> PQQH2 + 3-Dehydroquinate (R01873, EC 1.1.5.8). Catalysed by quinate dehydrogenase (quinone): HUK68_07940, HUK68_11805, HUK68_19800.

## Modules complete in this genome
- Shikimate pathway, phosphoenolpyruvate + erythrose-4P => chorismate (M00022)
- Tryptophan biosynthesis, chorismate => tryptophan (M00023)
- Phenylalanine biosynthesis, chorismate => phenylpyruvate => phenylalanine (M00024)
- Tyrosine biosynthesis, chorismate => HPP => tyrosine (M00025)
